eciYali_batch (ecModels, model): Porphyrin and chlorophyll metabolism
Organism: Yarrowia lipolytica CLIB122
14 reactions and 13 genes.

1. 5-aminolevulinate synthase (No1)
   H+ [mitochondrion] + L-glycine [mitochondrion] + succinyl-CoA [mitochondrion] + 0.00042215 prot_Q6CCW0 [cytoplasm] -> 5-aminolevulinate [mitochondrion] + CO2 [mitochondrion] + CoA [mitochondrion]
   Genes: YALI0C06083g

2. glutamyl-tRNA synthetase (No1)
   ATP + L-glutamate + tRNA(Glu) + 0.00019984 prot_Q6C4A4 -> AMP + diphosphate + Glu-tRNA(Glu)  (cytoplasm)
   Genes: YALI0E28468g

3. glutamyl-tRNA synthetase (No1)
   ATP [mitochondrion] + L-glutamate [mitochondrion] + tRNA(Glu), mitchondrial [mitochondrion] + 0.00019984 prot_Q6C5H9 [cytoplasm] -> AMP [mitochondrion] + diphosphate [mitochondrion] + Glu-tRNA(Glu) [mitochondrion]
   Genes: YALI0E17919g

4. porphobilinogen synthase (No1)
   2 5-aminolevulinate + 1.7253e-05 prot_Q6C0Y3 -> H+ + 2 H2O + porphobilinogen  (cytoplasm)
   Genes: YALI0F20790g

5. hydroxymethylbilane synthase (No1)
   H2O + 4 porphobilinogen + 0.0044444 prot_Q6C097 -> 4 ammonium + preuroporphyrinogen  (cytoplasm)
   Genes: YALI0F26609g

6. uroporphyrinogen-III synthase (No1)
   preuroporphyrinogen + 3.1211e-07 prot_Q6C2A4 -> H2O + uroporphyrinogen III  (cytoplasm)
   Genes: YALI0F09449g

7. uroporphyrinogen decarboxylase (uroporphyrinogen III) (No1)
   4 H+ + uroporphyrinogen III + 0.00087627 prot_Q6CDC5 -> 4 CO2 + coproporphyrinogen III  (cytoplasm)
   Genes: YALI0C01716g

8. coproporphyrinogen oxidase (O2 required) (No1)
   coproporphyrinogen III + 2 H+ + oxygen + 0.01634 prot_Q6C438 -> 2 CO2 + 2 H2O + protoporphyrinogen  (cytoplasm)
   Genes: YALI0E29975g

9. uroporphyrinogen methyltransferase (No1)
   2 S-adenosyl-L-methionine + uroporphyrinogen III + 7.3099e-06 prot_Q6CI67 -> H+ + precorrin-2 + 2 S-adenosyl-L-homocysteine  (cytoplasm)
   Genes: YALI0A01133g

10. sirohydrochlorin dehydrogenase (No1)
   NAD + precorrin-2 + 1.2022e-05 prot_Q6C695 -> H+ + NADH + sirohydrochlorin  (cytoplasm)
   Genes: YALI0E11385g

11. sirohydrochlorin ferrochetalase (No1)
   iron + sirohydrochlorin + 1.2022e-05 prot_Q6C695 -> 3 H+ + siroheme  (cytoplasm)
   Genes: YALI0E11385g

12. protoporphyrinogen oxidase (No1)
   3 oxygen [mitochondrion] + 2 protoporphyrinogen [mitochondrion] + 4.6296e-05 prot_Q6C826 [cytoplasm] -> 6 H2O [mitochondrion] + 2 protoporphyrin [mitochondrion]
   Genes: YALI0D23331g

13. ferrochelatase (No1)
   iron [mitochondrion] + protoporphyrin [mitochondrion] + 0.00092593 prot_Q6C140 [cytoplasm] -> ferroheme b [mitochondrion] + 2 H+ [mitochondrion]
   Genes: YALI0F19470g

14. Heme O synthase (No1)
   farnesyl diphosphate [mitochondrion] + ferroheme b [mitochondrion] + H2O [mitochondrion] + 8.4175e-05 prot_Q6C0L2 [cytoplasm] -> diphosphate [mitochondrion] + heme o [mitochondrion]
   Genes: YALI0F23727g

Genes: YALI0C06083g, YALI0E29975g, YALI0F19470g, YALI0E28468g, YALI0E17919g, YALI0F23727g, YALI0F26609g, YALI0F20790g, YALI0D23331g, YALI0E11385g, YALI0C01716g, YALI0A01133g, YALI0F09449g